Cytoskeleton organisation > microfilament network > actin filament protein
Avicennia marina, MapMan bin assignment (PLAZA 5.0)

Identifier: 20.2.1
Parent bin: Cytoskeleton organisation > microfilament network

Genes assigned to this bin (11):
- MSTRG.10845
- MSTRG.19907
- MSTRG.22369
- MSTRG.24209
- MSTRG.26084
- MSTRG.26770
- MSTRG.27829
- MSTRG.302
- MSTRG.6478
- MSTRG.6480
- MSTRG.8243
